MapMan bin: Cell cycle organisation > mitosis and meiosis > metaphase to anaphase transition > Anaphase-Promoting Complex/Cyclosome (APC/C)-dependent ubiquitination > APC/C E3 ubiquitin protein ligase complex > catalytic core subcomplex > component APC11
Species: Chenopodium quinoa
Database: MapMan bin assignment (PLAZA 5.0)
Identifier: 13.3.3.1.1.3.3
Parent bin: Cell cycle organisation > mitosis and meiosis > metaphase to anaphase transition > Anaphase-Promoting Complex/Cyclosome (APC/C)-dependent ubiquitination > APC/C E3 ubiquitin protein ligase complex > catalytic core subcomplex

Genes assigned to this bin (1):
- AUR62006823
